Clusters of the STRING functional association network
Organism: Helianthus annuus

Hydrophobic seed protein domain, and Protein EXORDIUM-like: A0A251RPM8, A0A251STP8, LBD4, A0A251VFM0, A0A251VMY0
Cellular anion homeostasis, and Mpv17/PMP22: LGT, ATTIL, A0A251V689, A0A251VKB4, A0A251VPI2
Endosomal Sorting Complex Required For Transport (ESCRT): A0A251RLN5, A0A251RTE2, A0A251RUK4, A0A251RZQ8, A0A251S7E9, A0A251SHD9, A0A251SQ72, A0A251SRD9, A0A251STR8, CHM2A, A0A251SZ02, VPS28, A0A251SZP6, A0A251T3V8, ELC, VPS4, VPS22, SKD1, A0A251TDV5, A0A251TIQ9, A0A251TNQ8, VPS20.1, A0A251TVV8, A0A251TZY0, A0A251U045, A0A251U1R8, VPS46.1, A0A251UCX3, VPS28-2, A0A251UFJ8, A0A251UH66, VPS2.3, LOL1, A0A251USK8, VPS60.2, A0A251UXC7, A0A251UXQ0, A0A251V055, A0A251V0I1, VPS2.1, VPS2.2, A0A251V7F0, A0A251V7V1, LSD1, A0A251V9F5, CHMP1, A0A251VG04, A0A251VHJ0, A0A251VK62, A0A251VKC3, A0A251VNU4, A0A251VPM2, A0A251VQR7, A0A251VQS5, A0A251VR70, A0A251VRE4, A0A251VS31, A0A251VSA7, A0A251VT61, TS101
Endosomal Sorting Complex Required For Transport (ESCRT): A0A251RLN5, A0A251RUK4, A0A251RZQ8, A0A251SQ72, A0A251SRD9, A0A251STR8, CHM2A, A0A251SZ02, VPS28, A0A251SZP6, A0A251T3V8, ELC, VPS4, VPS22, SKD1, A0A251TDV5, A0A251TIQ9, A0A251TNQ8, VPS20.1, A0A251TVV8, A0A251TZY0, A0A251U045, A0A251U1R8, VPS46.1, A0A251UCX3, VPS28-2, A0A251UFJ8, A0A251UH66, VPS2.3, LOL1, A0A251USK8, VPS60.2, A0A251UXC7, A0A251V055, A0A251V0I1, VPS2.1, VPS2.2, A0A251V7F0, A0A251V7V1, LSD1, A0A251V9F5, CHMP1, A0A251VG04, A0A251VHJ0, A0A251VKC3, A0A251VNU4, A0A251VPM2, A0A251VQR7, A0A251VQS5, A0A251VR70, A0A251VRE4, A0A251VS31, A0A251VSA7, A0A251VT61, TS101
Endosomal Sorting Complex Required For Transport (ESCRT): A0A251RUK4, A0A251RZQ8, A0A251SQ72, A0A251SRD9, A0A251STR8, CHM2A, A0A251SZ02, VPS28, A0A251T3V8, ELC, VPS4, VPS22, SKD1, A0A251TDV5, A0A251TIQ9, A0A251TNQ8, VPS20.1, A0A251TVV8, A0A251TZY0, A0A251U1R8, VPS46.1, A0A251UCX3, VPS28-2, A0A251UFJ8, A0A251UH66, VPS2.3, LOL1, A0A251USK8, VPS60.2, A0A251UXC7, A0A251V055, A0A251V0I1, VPS2.1, VPS2.2, A0A251V7F0, A0A251V7V1, LSD1, CHMP1, A0A251VG04, A0A251VHJ0, A0A251VKC3, A0A251VNU4, A0A251VPM2, A0A251VQR7, A0A251VQS5, A0A251VR70, A0A251VRE4, A0A251VS31, TS101
Endosomal Sorting Complex Required For Transport (ESCRT): A0A251RUK4, A0A251SQ72, A0A251SRD9, A0A251STR8, CHM2A, VPS28, A0A251T3V8, ELC, VPS4, VPS22, SKD1, A0A251TDV5, A0A251TIQ9, A0A251TNQ8, VPS20.1, A0A251TVV8, A0A251TZY0, VPS46.1, A0A251UCX3, VPS28-2, A0A251UFJ8, A0A251UH66, VPS2.3, A0A251USK8, VPS60.2, A0A251UXC7, A0A251V055, A0A251V0I1, VPS2.1, VPS2.2, A0A251V7F0, A0A251V7V1, LSD1, CHMP1, A0A251VHJ0, A0A251VKC3, A0A251VNU4, A0A251VPM2, A0A251VQS5, A0A251VR70, A0A251VS31, TS101
Endosomal Sorting Complex Required For Transport (ESCRT): A0A251SQ72, A0A251SRD9, A0A251STR8, CHM2A, VPS28, ELC, VPS4, VPS22, SKD1, A0A251TDV5, A0A251TIQ9, VPS20.1, A0A251TVV8, A0A251TZY0, VPS46.1, A0A251UCX3, VPS28-2, A0A251UFJ8, A0A251UH66, VPS2.3, A0A251USK8, VPS60.2, A0A251UXC7, A0A251V055, A0A251V0I1, VPS2.1, VPS2.2, A0A251V7F0, A0A251V7V1, LSD1, CHMP1, A0A251VKC3, A0A251VPM2, A0A251VQS5, A0A251VS31, TS101
ESCRT complex: A0A251SRD9, VPS28, ELC, VPS22, A0A251TDV5, A0A251TIQ9, VPS20.1, A0A251TVV8, A0A251UCX3, VPS28-2, A0A251UFJ8, A0A251UH66, A0A251V0I1, VPS2.1, A0A251VPM2, A0A251VQS5, TS101
ESCRT assembly domain: VPS28, A0A251TDV5, A0A251TIQ9, VPS28-2, A0A251VQS5, TS101
Snf8/Vps36 family, and ESCRT III complex: VPS22, VPS20.1, A0A251UH66, A0A251V0I1, A0A251VPM2
Multivesicular body: A0A251SQ72, A0A251STR8, VPS4, VPS46.1, A0A251USK8, A0A251UXC7, A0A251V055, A0A251V7F0, A0A251V7V1, CHMP1, A0A251VKC3, A0A251VS31
Vta1, C-terminal, and MIT domain: A0A251SQ72, A0A251STR8, VPS4, VPS46.1, A0A251V7F0, CHMP1
Spartin-like, and FHA domain: ERD7, A0A251RW85, A0A251S903, A0A251THM8, A0A251TW20, A0A251UTN2
Ribonuclease T2, His active site 2, and MYB-CC type transfactor, LHEQLE motif: A0A251RS11, A0A251RZG0, RNLX, A0A251U7A1, A0A251VHS1
Autophagy - other, and Phagophore assembly site: A0A251RLR1, A0A251RPR8, A0A251RVL9, A0A251RW27, A0A251RXD3, ATG3, A0A251RZG6, ATG5, ATG8I, A0A251S5K5, A0A251S745, ATATG3, A0A251SI02, A0A251SIL8, ATG8F, APG7, A0A251SSA4, A0A251SZ88, ATG4B, ATG8A, A0A251TAE6, ATATG6, A0A251TEG6, APG9, ATG8H, A0A251TJ94, A0A251TL24, A0A251TNR5, A0A251TQH3, AT18B, A0A251TZR4, ATG4, A0A251U3Y7, A0A251U472, A0A251U7U5, ATG10, A0A251UD88, AtATG18a, A0A251UF50, A0A251UHY1, A0A251UKZ8, A0A251UN68, ATATG18C, A0A251UQ43, A0A251US21, ATATG18F, ATG7, ATG8C-2, A0A251UYV7, A0A251V211, A0A251V6A1, A0A251V8X8, ATATG2, ATG8G, A0A251VGD6, A0A251VJ98, A0A251VMR4, A0A251VRG5
Autophagy - other, and Phosphatidylinositol 3-kinase activity: A0A251RLR1, A0A251RPR8, A0A251RVL9, A0A251RXD3, ATG3, A0A251RZG6, ATG5, ATG8I, A0A251S5K5, A0A251S745, ATATG3, A0A251SI02, A0A251SIL8, ATG8F, APG7, A0A251SSA4, A0A251SZ88, ATG4B, ATG8A, A0A251TAE6, ATATG6, A0A251TEG6, APG9, ATG8H, A0A251TJ94, A0A251TNR5, A0A251TQH3, AT18B, A0A251TZR4, ATG4, A0A251U3Y7, A0A251U472, ATG10, A0A251UD88, AtATG18a, A0A251UF50, A0A251UHY1, A0A251UKZ8, A0A251UN68, A0A251UQ43, A0A251US21, ATG7, ATG8C-2, A0A251UYV7, A0A251V211, A0A251V6A1, A0A251V8X8, ATATG2, ATG8G, A0A251VGD6, A0A251VJ98, A0A251VMR4, A0A251VRG5
Autophagy - other, and Phosphatidylinositol 3-kinase activity: A0A251RLR1, A0A251RPR8, A0A251RVL9, A0A251RXD3, ATG3, A0A251RZG6, ATG5, ATG8I, A0A251S745, ATATG3, A0A251SI02, A0A251SIL8, ATG8F, APG7, A0A251SSA4, A0A251SZ88, ATG4B, ATG8A, A0A251TAE6, ATATG6, A0A251TEG6, ATG8H, A0A251TJ94, A0A251TNR5, AT18B, A0A251TZR4, ATG4, A0A251U3Y7, ATG10, A0A251UD88, A0A251UF50, A0A251UHY1, A0A251UKZ8, A0A251UN68, A0A251UQ43, A0A251US21, ATG7, ATG8C-2, A0A251UYV7, A0A251V211, A0A251V6A1, A0A251V8X8, ATG8G, A0A251VGD6, A0A251VJ98, A0A251VMR4, A0A251VRG5
Autophagy, and Phosphatidylinositol 3-kinase complex, class III, type I: A0A251RLR1, A0A251RPR8, A0A251RVL9, A0A251RXD3, ATG3, A0A251RZG6, ATG5, ATG8I, ATATG3, ATG8F, APG7, ATG4B, ATG8A, ATATG6, A0A251TEG6, ATG8H, A0A251TJ94, AT18B, A0A251TZR4, ATG4, A0A251U3Y7, ATG10, A0A251UKZ8, A0A251UN68, A0A251US21, ATG7, ATG8C-2, A0A251UYV7, A0A251V6A1, ATG8G, A0A251VGD6, A0A251VJ98
Autophagy, and Next to BRCA1, central domain: A0A251RPR8, A0A251RXD3, ATG3, A0A251RZG6, ATG5, ATG8I, ATATG3, APG7, ATG4B, ATG8H, A0A251TJ94, AT18B, ATG4, A0A251UKZ8, ATG7, ATG8C-2, A0A251UYV7, ATG8G, A0A251VGD6
Autophagy, and Autophagy-related protein 16: A0A251RPR8, A0A251RXD3, ATG3, A0A251RZG6, ATG5, ATATG3, APG7, ATG8H, AT18B, ATG7, ATG8C-2, A0A251UYV7, A0A251VGD6
Mixed, incl. Autophagy-related protein 3, and Ubl conjugation: ATG3, ATG5, ATATG3, ATG7, ATG8C-2, A0A251UYV7, A0A251VGD6
Phosphatidylinositol 3-kinase complex, class III, type I, and PhoX homologous domain, present in p47phox and p40phox.: A0A251RLR1, A0A251RVL9, ATATG6, A0A251TEG6, A0A251TZR4, A0A251U3Y7, A0A251UN68, A0A251US21, A0A251V6A1, A0A251VJ98
Phosphatidylinositol 3-kinase complex, class III, type I: A0A251RLR1, ATATG6, A0A251TEG6, A0A251TZR4, A0A251V6A1
Atg1/ULK1 kinase complex, and Autophagy-related protein 101: A0A251S745, A0A251SI02, A0A251SIL8, A0A251SZ88, A0A251TNR5, A0A251UD88, A0A251UF50, A0A251UHY1, A0A251UQ43, A0A251V211, A0A251VMR4
Atg1/ULK1 kinase complex, and Autophagy-related protein 101: A0A251SI02, A0A251SIL8, A0A251TNR5, A0A251UF50, A0A251UQ43, A0A251V211
Late nucleophagy, and phosphatidylinositol-3,5-bisphosphate binding: A0A251S5K5, APG9, A0A251TQH3, A0A251U472, AtATG18a, ATATG2
Organic solute transporter Ostalpha: ACD11, LAZ1, T184C, A0A251U7N7, A0A251UAX2, A0A251UJ19
Uncharacterised conserved protein UCP031277, and BCAS3-like: A0A251RYZ1, A0A251S865, ATATG18G, A0A251TK77, A0A251V596
Protein ufmylation, and PPPDE peptidase domain: A0A251RX26, A0A251SFA3, A0A251SN68, A0A251SZ27, A0A251TD54, A0A251TDS6, A0A251TQM6, A0A251TYG2, A0A251U6F0, A0A251UFI0, A0A251UKJ4, A0A251URZ4, A0A251UVA0, A0A251UZV1, A0A251V3U3, A0A251VEA4, A0A251VL99, A0A251VM10
tRNA aminoacylation for protein translation: SYW, A0A251RQC8, A0A251RS54, A0A251RYE1, A0A251RZG3, A0A251RZW6, EDD1, A0A251S8R8, A0A251S9T5, SYM, A0A251SF42, A0A251SIF0, ATHRS1, SYVC, A0A251SNE0, A0A251SUR3, A0A251SUX6, A0A251SVH5, OVA5, A0A251SXI9, SYQ, A0A251T392, A0A251T3Z0, SYLC, A0A251TB02, A0A251TCQ8, A0A251TCT8, A0A251TEY7, A0A251TG13, A0A251TLY4, A0A251TR59, ATSRS, OVA1, SYK, A0A251U2I3, A0A251UBU6, A0A251UBY6, A0A251UC67, ATKRS-1, OVA6, A0A251UIH3, ESP1, A0A251UPU0, SYS, SYP, A0A251V5G1, A0A251V6J2, A0A251V8F3, TWN2, OVA2, A0A251V9H8, A0A251VAZ4, A0A251VBS2, A0A251VCL4, A0A251VJP5, A0A251VL00, A0A251VL44
Protein ufmylation, and PPPDE peptidase domain: A0A251RX26, A0A251SFA3, A0A251SN68, A0A251SZ27, A0A251TDS6, A0A251TQM6, A0A251TYG2, A0A251U6F0, A0A251UFI0, A0A251UKJ4, A0A251URZ4, A0A251VL99, A0A251VM10
Protein ufmylation: A0A251SFA3, A0A251TDS6, A0A251TQM6, A0A251U6F0, A0A251URZ4, A0A251VL99, A0A251VM10
Selenoamino acid metabolism, and Aminoacyl-tRNA synthetase, class Ia: A0A251RQC8, A0A251RYE1, A0A251RZG3, A0A251RZW6, EDD1, A0A251S8R8, A0A251S9T5, SYM, A0A251SF42, A0A251SIF0, ATHRS1, SYVC, A0A251SNE0, A0A251SUR3, A0A251SUX6, A0A251SVH5, OVA5, A0A251SXI9, SYQ, A0A251T392, A0A251T3Z0, SYLC, A0A251TB02, A0A251TCT8, A0A251TEY7, A0A251TG13, A0A251TLY4, A0A251TR59, OVA1, SYK, A0A251U2I3, A0A251UBU6, A0A251UBY6, ATKRS-1, OVA6, ESP1, A0A251UPU0, SYP, A0A251V5G1, A0A251V6J2, A0A251V8F3, TWN2, OVA2, A0A251VAZ4, A0A251VBS2, A0A251VCL4, A0A251VJP5, A0A251VL00, A0A251VL44
PPPDE peptidase domain: A0A251SN68, A0A251SZ27, A0A251TYG2, A0A251UFI0, A0A251UKJ4
Selenoamino acid metabolism, and Methionyl/Leucyl tRNA synthetase: A0A251RZG3, A0A251RZW6, A0A251S8R8, A0A251S9T5, SYM, A0A251SF42, A0A251SIF0, A0A251SNE0, A0A251SUR3, A0A251SUX6, A0A251SVH5, OVA5, A0A251SXI9, SYQ, A0A251T392, A0A251T3Z0, SYLC, A0A251TB02, A0A251TCT8, A0A251TEY7, A0A251TR59, OVA1, SYK, A0A251U2I3, ATKRS-1, OVA6, ESP1, A0A251UPU0, SYP, A0A251V6J2, OVA2, A0A251VAZ4, A0A251VBS2, A0A251VCL4, A0A251VJP5, A0A251VL00, A0A251VL44
Mostly uncharacterized, incl. LAIKA domain, and PH-BEACH domain: A0A251RM55, NEF1, A0A251RMG4, A0A251RPL4, A0A251RUJ6, A0A251RUV9, A0A251RV96, A0A251RWX8, A0A251S1C1, A0A251S2B1, A0A251S2X6, A0A251S4T1, ATMRP2, A0A251SAK5, A0A251SBE1, A0A251SBY5, A0A251SE77, A0A251SHJ4, A0A251SMD0, A0A251T402, A0A251T511, A0A251T6N7, A0A251T6P7, A0A251TB08, A0A251TIM1, A0A251TL47, A0A251TNU7, A0A251TNV4, A0A251TS19, A0A251TSW1, A0A251TTU8, A0A251TXT5, A0A251U505, A0A251U604, A0A251U699, A0A251U702, A0A251U735, A0A251U9D8, A0A251UC39, A0A251UDM9, A0A251UFV3, A0A251UJ01, A0A251UKE8, A0A251UQH9, A0A251UQQ3, DGS1, A0A251UVR8, A0A251UW09, A0A251UZ82, A0A251V071, A0A251V0X8, A0A251V312, A0A251V873, A0A251VAJ0, A0A251VBR0, A0A251VCD5, A0A251VF52, A0A251VFH6, A0A251VP26, A0A251VTT8
Mostly uncharacterized, incl. LAIKA domain, and Cell morphogenesis C-terminal: A0A251RM55, NEF1, A0A251RMG4, A0A251RPL4, A0A251RUV9, A0A251RWX8, A0A251S1C1, A0A251S2B1, A0A251S2X6, A0A251S4T1, ATMRP2, A0A251SAK5, A0A251SBE1, A0A251SBY5, A0A251SE77, A0A251SHJ4, A0A251SMD0, A0A251T402, A0A251TB08, A0A251TIM1, A0A251TL47, A0A251TNU7, A0A251TNV4, A0A251TTU8, A0A251U505, A0A251U604, A0A251U699, A0A251U702, A0A251U735, A0A251UC39, A0A251UDM9, A0A251UFV3, A0A251UJ01, A0A251UKE8, A0A251UQH9, A0A251UQQ3, DGS1, A0A251UW09, A0A251UZ82, A0A251V071, A0A251V0X8, A0A251V312, A0A251V873, A0A251VBR0, A0A251VCD5, A0A251VF52, A0A251VFH6, A0A251VP26, A0A251VTT8
Mostly uncharacterized, incl. LAIKA domain, and Cell morphogenesis C-terminal: A0A251RM55, NEF1, A0A251RMG4, A0A251RPL4, A0A251RUV9, A0A251S2X6, A0A251S4T1, ATMRP2, A0A251SAK5, A0A251SBY5, A0A251SE77, A0A251SHJ4, A0A251SMD0, A0A251T402, A0A251TB08, A0A251TIM1, A0A251TL47, A0A251TNU7, A0A251TNV4, A0A251TTU8, A0A251U505, A0A251U604, A0A251U699, A0A251U702, A0A251U735, A0A251UC39, A0A251UDM9, A0A251UFV3, A0A251UJ01, A0A251UKE8, A0A251UQH9, A0A251UQQ3, A0A251UW09, A0A251UZ82, A0A251V0X8, A0A251V312, A0A251V873, A0A251VBR0, A0A251VCD5, A0A251VF52, A0A251VP26, A0A251VTT8
Mixed, incl. LAIKA domain, and Cell morphogenesis C-terminal: A0A251RM55, NEF1, A0A251RMG4, A0A251RPL4, A0A251RUV9, A0A251S2X6, A0A251S4T1, ATMRP2, A0A251SBY5, A0A251SE77, A0A251SHJ4, A0A251SMD0, A0A251T402, A0A251TB08, A0A251TIM1, A0A251TL47, A0A251U505, A0A251U699, A0A251U702, A0A251U735, A0A251UC39, A0A251UDM9, A0A251UFV3, A0A251UJ01, A0A251UKE8, A0A251UQH9, A0A251UQQ3, A0A251UW09, A0A251UZ82, A0A251V0X8, A0A251V873, A0A251VCD5, A0A251VF52, A0A251VP26, A0A251VTT8
Mixed, incl. LAIKA domain, and Cell morphogenesis C-terminal: A0A251RM55, NEF1, A0A251RMG4, A0A251RPL4, A0A251RUV9, A0A251S2X6, A0A251S4T1, ATMRP2, A0A251SBY5, A0A251SE77, A0A251SHJ4, A0A251SMD0, A0A251T402, A0A251TB08, A0A251TL47, A0A251U702, A0A251U735, A0A251UC39, A0A251UJ01, A0A251UKE8, A0A251UQQ3, A0A251UW09, A0A251UZ82, A0A251VF52, A0A251VP26, A0A251VTT8
